EMBL GEMs Methylobacillus rhizosphaerae Ca 68: Energy Metabolism
Organism: Methylobacillus rhizosphaerae Ca 68
3 reactions and 1 gene.
The model file names no subsystems; reactions are grouped by the subsystem or pathway that their identifiers have in BiGG, VMH, KEGG or MetaCyc, so a group may be only a fragment of its pathway.

1. Quinon:iron(III) oxidoreductase
   2 Fe3+ [extracellular space] + Ubiquinol [cytosol] → 2 Fe2+ [extracellular space] + 2 H+ [extracellular space] + Ubiquinone [cytosol]

2. Ferredoxin NADH linked hydrogenase
   3 H+ + NADH + Ferredoxin (reduced form 4:2) → 2 H2 + NAD+ + Ferredoxin (oxidized form 4:2)  (cytosol)

3. NADH dehydrogenase
   3 H+ [cytosol] + NADH [cytosol] + Ubiquinone [cytosol] → NAD+ [cytosol] + 2 H+ [extracellular space] + Ubiquinol [cytosol]
   Genes: WP_089376060.1